EMBL GEMs Corynebacterium humireducens NBRC 106098 DSM 45392: Amino Acid Metabolism
Organism: Corynebacterium humireducens NBRC 106098 DSM 45392
3 reactions and 4 genes.
The model file names no subsystems; reactions are grouped by the subsystem or pathway that their identifiers have in BiGG, VMH, KEGG or MetaCyc, so a group may be only a fragment of its pathway.

1. L-alanine dehydrogenase, EC 1.4.1.1
   L-Alanine + H2O + NAD+ => H+ + NADH + Ammonium + Pyruvate  (cytosol)
   Genes: WP_040087612.1

2. PUTA3, EC 1.2.1.88
   L-Glutamate 5-semialdehyde + H2O + NAD+ => L-Glutamate + 2 H+ + NADH  (cytosol)
   Genes: WP_040086889.1

3. Ornithine transacetylase, EC 2.3.1.35
   N2-Acetyl-L-ornithine + L-Glutamate <=> N-Acetyl-L-glutamate + Ornithine  (cytosol)
   Genes: WP_040085763.1 or WP_082028479.1

Genes: WP_040087612.1, WP_040085763.1, WP_082028479.1, WP_040086889.1